Organism: Senna tora. Proteins placed by automatic annotation (unreviewed entries).

Sub-pathway: CTP from cytidine
Step 1 of 3: uridine/cytidine kinase (EC 2.7.1.48). Genes: G2W53_029983 (A0A834TF13), G2W53_006664 (A0A834X5L3)
  uridine + ATP = UMP + ADP + H(+) [RHEA:16825]
  cytidine + ATP = CMP + ADP + H(+) [RHEA:24674]

Pathway: CTP biosynthesis via salvage pathway (pyrimidine metabolism) in Senna tora.
